Ent-kaurene biosynthesis

Organism: Pistacia vera
Source: Plant Reactome R-PVE-1119348; GO: ent-kaurene biosynthetic process (GO:0033332)

Inferred computationally, by protein orthology, from the curated rice pathway; names of forms and residue numbers follow that pathway's proteins.

Parent pathway: Secondary metabolism

Steps in order:

Step 1. ent-copalyl diphosphate synthase
Reaction: geranylgeranyl diphosphate => ent-copalyl diphosphate
Location: plastid stroma
Catalysed by: Homologues of ent-kaurene synthase [chloroplast], ent-copalyl diphosphate synthase activity (EC 5.5.1.13)
Where:
  geranylgeranyl diphosphate = 2-trans,6-trans,10-trans-geranylgeranyl diphosphate
  ent-copalyl diphosphate = 5beta,9alpha,10alpha-labda-8(20),13-dien-15-yl diphosphate
  Homologues of ent-kaurene synthase = any of LOC116130601, LOC116130619, LOC116130606
Next: step 2

Step 2. Ent-kaurene synthase
Reaction: ent-copalyl diphosphate [plastid stroma] => PPi [chloroplast] + ent-kaur-16-ene [plastid stroma]
Catalysed by: Homologues of ent-kaurene synthase [chloroplast], ent-kaurene synthase activity (EC 4.2.3.19)
Where:
  ent-kaur-16-ene = ent-kaurene

Genes (5): LOC116130601, LOC116130606, LOC116130619, LOC116142016, LOC116142017